Dimethylallyl diphosphate biosynthesis in Alkalihalobacillus alcalophilus ATCC 27647 = CGMCC 1.3604

Class: Isoprenoid biosynthesis. Proteins placed by automatic annotation (unreviewed entries).

Sub-pathway: dimethylallyl diphosphate from (2E)-4-hydroxy-3-methylbutenyl diphosphate
Step 1 of 1: 4-hydroxy-3-methylbut-2-enyl diphosphate reductase (EC 1.17.7.4). Genes: ispH (BALCAV_0219455, A0A094WIZ0)
  dimethylallyl diphosphate + 2 oxidized [2Fe-2S]-[ferredoxin] + H2O = (2E)-4-hydroxy-3-methylbut-2-enyl diphosphate + 2 reduced [2Fe-2S]-[ferredoxin] + 2 H(+) [RHEA:24825]
  isopentenyl diphosphate + 2 oxidized [2Fe-2S]-[ferredoxin] + H2O = (2E)-4-hydroxy-3-methylbut-2-enyl diphosphate + 2 reduced [2Fe-2S]-[ferredoxin] + 2 H(+) [RHEA:24488]
